# One carbon pool by folate - Enterococcus gilvus
KEGG pathway egv00670
Organism: Enterococcus gilvus (Prokaryotes > Bacteria > Bacilli > Enterococcus)
The steps and any description are KEGG's general ones. This genome's genes are matched to them by orthology.
Class: Metabolism > Metabolism of cofactors and vitamins

C1-unit interconversion, prokaryotes (module M00140, complete in this genome)
Step 1: Tetrahydrofolate <=> 5,10-Methylenetetrahydrofolate. 5,10-Methylenetetrahydrofolate + Glycine + H2O <=> Tetrahydrofolate + L-Serine (R00945, EC 2.1.2.1). Catalysed by glycine hydroxymethyltransferase: EGCR1_08615.
Step 2: 5,10-Methylenetetrahydrofolate <=> 5,10-Methenyltetrahydrofolate. 5,10-Methylenetetrahydrofolate + NADP+ <=> 5,10-Methenyltetrahydrofolate + NADPH (R01220, EC 1.5.1.5). Catalysed by methylenetetrahydrofolate dehydrogenase (NADP+) / methenyltetrahydrofolate cyclohydrolase: EGCR1_08360.
Step 3: 5,10-Methenyltetrahydrofolate <=> 10-Formyltetrahydrofolate. 5,10-Methenyltetrahydrofolate + H2O <=> 10-Formyltetrahydrofolate + H+ (R01655, EC 3.5.4.9). Catalysed by methylenetetrahydrofolate dehydrogenase (NADP+) / methenyltetrahydrofolate cyclohydrolase: EGCR1_08360.
Step 4: 10-Formyltetrahydrofolate <=> Tetrahydrofolate. Tetrahydrofolate + Formate + ATP <=> ADP + Orthophosphate + 10-Formyltetrahydrofolate (R00943, EC 6.3.4.3). Catalysed by formate--tetrahydrofolate ligase: EGCR1_05375.

Further reactions
* L-Methionine => S-Adenosyl-L-methionine. Orthophosphate + Diphosphate + S-Adenosyl-L-methionine <=> ATP + L-Methionine + H2O (R00177, EC 2.5.1.6). Catalysed by S-adenosylmethionine synthetase: EGCR1_10765.
* 5,10-Methylenetetrahydrofolate <=> Dihydrofolate. dUMP + 5,10-Methylenetetrahydrofolate <=> Dihydrofolate + dTMP (R02101, EC 2.1.1.45). Catalysed by thymidylate synthase: thyA (EGCR1_16020).
* Dihydrofolate <=> Tetrahydrofolate. Tetrahydrofolate + NAD+ <=> Dihydrofolate + NADH + H+ (R00936, EC 1.5.1.3). Catalysed by dihydrofolate reductase: EGCR1_03940.
* Dihydrofolate <=> Tetrahydrofolate. Tetrahydrofolate + NADP+ <=> Dihydrofolate + NADPH + H+ (R00939, EC 1.5.1.3). Catalysed by dihydrofolate reductase: EGCR1_03940.
* Folinic acid => 5,10-Methenyltetrahydrofolate. ATP + Folinic acid + H+ <=> ADP + Orthophosphate + 5,10-Methenyltetrahydrofolate (R02301, EC 6.3.3.2). Catalysed by 5-formyltetrahydrofolate cyclo-ligase: EGCR1_07665.
* 5,10-Methenyltetrahydrofolate => Tetrahydrofolate. 5'-Phosphoribosylglycinamide + 5,10-Methenyltetrahydrofolate + H2O <=> 5'-Phosphoribosyl-N-formylglycinamide + Tetrahydrofolate (R04326, EC 2.1.2.2). Catalysed by phosphoribosylglycinamide formyltransferase 1: EGCR1_05935.
* 10-Formyltetrahydrofolate <=> Tetrahydrofolate. 10-Formyltetrahydrofolate + 5'-Phosphoribosylglycinamide <=> Tetrahydrofolate + 5'-Phosphoribosyl-N-formylglycinamide (R04325, EC 2.1.2.2). Catalysed by phosphoribosylglycinamide formyltransferase 1: EGCR1_05935.
* 10-Formyltetrahydrofolate <=> Tetrahydrofolate. 10-Formyltetrahydrofolate + 1-(5'-Phosphoribosyl)-5-amino-4-imidazolecarboxamide <=> Tetrahydrofolate + 1-(5'-Phosphoribosyl)-5-formamido-4-imidazolecarboxamide (R04560, EC 2.1.2.3). Catalysed by phosphoribosylaminoimidazolecarboxamide formyltransferase / IMP cyclohydrolase: EGCR1_05930.
* Folate => Tetrahydrofolate. Tetrahydrofolate + 2 NAD+ <=> Folate + 2 NADH + 2 H+ (R00937, EC 1.5.1.3). Catalysed by dihydrofolate reductase: EGCR1_03940.
* Folate => Tetrahydrofolate. Tetrahydrofolate + 2 NADP+ <=> Folate + 2 NADPH + 2 H+ (R00940, EC 1.5.1.3). Catalysed by dihydrofolate reductase: EGCR1_03940.
* Folate <=> Dihydrofolate. Dihydrofolate + NAD+ <=> Folate + NADH + H+ (R02235, EC 1.5.1.3). Catalysed by dihydrofolate reductase: EGCR1_03940.
* Folate <=> Dihydrofolate. Dihydrofolate + NADP+ <=> Folate + NADPH + H+ (R02236, EC 1.5.1.3). Catalysed by dihydrofolate reductase: EGCR1_03940.

Other genes on the map
* lpdA (EGCR1_05875): dihydrolipoyl dehydrogenase [K00382; EC 1.8.1.4]
* EGCR1_08580: glycine cleavage system protein H [K02437]
* lpdA (EGCR1_13000): dihydrolipoyl dehydrogenase [K00382; EC 1.8.1.4]
* lpdA (EGCR1_17670): dihydrolipoyl dehydrogenase [K00382; EC 1.8.1.4]

Compounds on the reference map, across all species
ATP; S-Adenosyl-L-methionine; S-Adenosyl-L-homocysteine; Glycine; L-Serine; L-Methionine; L-Cysteine; Tetrahydrofolate; Choline; 5,10-Methylenetetrahydrofolate; L-Homocysteine; Adenosine; Sarcosine; 10-Formyltetrahydrofolate; dTMP; dUMP; Dihydrofolate; 5-Methyltetrahydrofolate; 5,10-Methenyltetrahydrofolate; Folate; Betaine aldehyde; 5-Formiminotetrahydrofolate; Betaine; N,N-Dimethylglycine; L-Cystathionine; Folinic acid

Modules complete in this genome
* C1-unit interconversion, prokaryotes (M00140)

Related pathways
* Glycine, serine and threonine metabolism; Cysteine and methionine metabolism; Folate biosynthesis
